C21-steroid hormone metabolism in Onychostoma macrolepis

Class: Lipid metabolism. Proteins placed by automatic annotation (unreviewed entries).

Member: cholesterol monooxygenase (side-chain-cleaving) (EC 1.14.15.6). Genes: G5714_024377 (A0A7J6BJQ1)
  6 reduced [adrenodoxin] + cholesterol + 3 O2 + 6 H(+) = 4-methylpentanal + pregnenolone + 6 oxidized [adrenodoxin] + 4 H2O [RHEA:35739]
